RTL1
Organism: Homo sapiens
Evidence: text mining, prediction, high-throughput screens or automatic expansion of pathway diagrams; not curated as such by hand
Identifier: A6NKG5
Protein name: Retrotransposon-like protein 1

Text-mined or predicted regulation:
1. Transcription factors without a cited paper, each regulates transcription of RTL1: CTCF, EGR1, ESR1 [PAZAR, DoRothEA confidence D]